Organism: Micromonospora echinofusca. Proteins placed by automatic annotation (unreviewed entries).

Member: phosphatidylglycerol--prolipoprotein diacylglyceryl transferase (EC 2.5.1.145). Genes: lgt (GA0070610_1453, A0A1C5G5S4)
  L-cysteinyl-[prolipoprotein] + a 1,2-diacyl-sn-glycero-3-phospho-(1'-sn-glycerol) = an S-1,2-diacyl-sn-glyceryl-L-cysteinyl-[prolipoprotein] + sn-glycerol 1-phosphate + H(+) [RHEA:56712]

Pathway: lipoprotein biosynthesis (diacylglyceryl transfer) (protein modification) in Micromonospora echinofusca.
